57171.3 (emmamglass/ProbioticsAndWomensHealth): Fatty acid elongation
Organism: Corynebacterium mucifaciens
14 reactions and 4 genes.
The model file names no subsystems; reactions are grouped by the subsystem or pathway that their identifiers have in BiGG, VMH, KEGG or MetaCyc, so a group may be only a fragment of its pathway.
The model names genes by KEGG entries, such as dex:HWD60_13890. These are probably homologs, not this organism's own genes.

reaction | equation | compartment | EC | gene rule | PMID
(3S)-3-Hydroxyacyl-CoA hydro-lyase | (S)-3-Hydroxyacyl-CoA <=> trans-2-Enoyl-CoA + H2O | cytosol | 4.2.1.-, 4.2.1.134, 4.2.1.17 | dex:HWD60_13890 | -
3-Hydroxyacyl-Coa Dehydrogenase (C16:0) | 3-Oxopalmitoyl-CoA + NADH + H+ <=> NAD + (S)-3-Hydroxyhexadecanoyl-CoA | cytosol | 1.1.1.211, 1.1.1.35 | cbw:RR42_s3042 | -
Enoyl-Coa Hydratase (C16:0) | (S)-3-Hydroxyhexadecanoyl-CoA <=> (2E)-Hexadecenoyl-CoA + H2O | cytosol | 4.2.1.17, 4.2.1.74 | dex:HWD60_13890 or cuv:CUREI_03920 | -
3-Hydroxyacyl-Coa Dehydrogenase (C8:0) | 3-Oxooctanoyl-CoA + NADH + H+ <=> NAD + (S)-Hydroxyoctanoyl-CoA | cytosol | 1.1.1.211, 1.1.1.35 | cbw:RR42_s3042 | -
Enoyl-Coa Hydratase (C8:0) | (S)-Hydroxyoctanoyl-CoA <=> (2E)-Octenoyl-CoA + H2O | cytosol | 4.2.1.17, 4.2.1.74 | dex:HWD60_13890 or cuv:CUREI_03920 | -
3-Hydroxyacyl-Coa Dehydrogenase (C10:0) | 3-Oxodecanoyl-CoA + NADH + H+ <=> NAD + (S)-Hydroxydecanoyl-CoA | cytosol | 1.1.1.211, 1.1.1.35 | cbw:RR42_s3042 | -
Enoyl-Coa Hydratase (C10:0) | (S)-Hydroxydecanoyl-CoA <=> (2E)-Decenoyl-CoA + H2O | cytosol | 4.2.1.17, 4.2.1.74 | dex:HWD60_13890 or cuv:CUREI_03920 | -
3-Hydroxyacyl-Coa Dehydrogenase (C12:0) | 3-Oxododecanoyl-CoA + NADH + H+ <=> NAD + (S)-3-Hydroxydodecanoyl-CoA | cytosol | 1.1.1.211, 1.1.1.35 | cbw:RR42_s3042 | -
Enoyl-Coa Hydratase (C12:0) | (S)-3-Hydroxydodecanoyl-CoA <=> (2E)-Dodecenoyl-CoA + H2O | cytosol | 4.2.1.17, 4.2.1.74 | dex:HWD60_13890 or cuv:CUREI_03920 | -
3-Hydroxyacyl-Coa Dehydrogenase (C14:0) | 3-Oxotetradecanoyl-CoA + NADH + H+ <=> NAD + (S)-3-Hydroxytetradecanoyl-CoA | cytosol | 1.1.1.211, 1.1.1.35 | cbw:RR42_s3042 | -
Enoyl-Coa Hydratase (C14:0) | (S)-3-Hydroxytetradecanoyl-CoA <=> (2E)-Tetradecenoyl-CoA + H2O | cytosol | 4.2.1.17, 4.2.1.74 | dex:HWD60_13890 or cuv:CUREI_03920 | -
Acetyl-Coa C-Acyltransferase, Putative / 3-Ketoacyl-Coa Thiolase, Putative | Acetyl-CoA + Butyryl-CoA <=> CoA + 3-Oxohexanoyl-CoA | cytosol | 2.3.1.16, 2.3.1.9 | cuv:CUREI_03295 | -
3-Hydroxyacyl-Coa Dehydrogenase (C6:0) | 3-Oxohexanoyl-CoA + NADH + H+ <=> NAD + (S)-Hydroxyhexanoyl-CoA | cytosol | 1.1.1.211, 1.1.1.35 | cbw:RR42_s3042 | -
Enoyl-Coa Hydratase (C6:0) | (S)-Hydroxyhexanoyl-CoA <=> H2O + (2E)-Hexenoyl-CoA | cytosol | 4.2.1.-, 4.2.1.17, 4.2.1.74 | dex:HWD60_13890 or cuv:CUREI_03920 | -